Prephenate biosynthesis in Cupriavidus agavae

Class: Metabolic intermediate biosynthesis. Proteins placed by automatic annotation (unreviewed entries).

Sub-pathway: prephenate from chorismate
Step 1 of 1: chorismate mutase (EC 5.4.99.5); prephenate dehydratase (EC 4.2.1.51). Genes: EV147_1906 (A0A4Q7SCC9)
  chorismate = prephenate [RHEA:13897]
  prephenate + H(+) = 3-phenylpyruvate + CO2 + H2O [RHEA:21648]
